# Chromatin organisation > post-translational histone modification > histone deacetylation > HD2 histone deacetylase

Organism: Utricularia gibba
Source: MapMan bin assignment (PLAZA 5.0)

Genes assigned to this bin (4):
unitig_747.g21965, unitig_578.g16376, unitig_8.g4723, unitig_22.g5116

Identifier: 12.3.2.2
Parent bin: Chromatin organisation > post-translational histone modification > histone deacetylation
